Organism: Aspergillus ellipticus CBS 707.79. Proteins placed by automatic annotation (unreviewed entries).

Sub-pathway: S-adenosyl-L-methionine from L-methionine
Step 1 of 1: methionine adenosyltransferase (EC 2.5.1.6). Genes: BO71DRAFT_442643 (A0A319D4V5)
  L-methionine + ATP + H2O = S-adenosyl-L-methionine + phosphate + diphosphate [RHEA:21080]

Not placed at a step:
Other members. Genes: BO71DRAFT_400264 (A0A319D6E3)

Pathway: S-adenosyl-L-methionine biosynthesis (amino-acid biosynthesis) in Aspergillus ellipticus CBS 707.79.
